Organism: Brassica rapa FPsc
Source: Brapa_FPscCyc table of 20180702 (computationally predicted pathway/genome database)

Reactions in order:
1. S-adenosyl-L-methionine + uroporphyrinogen-III => H+ + S-adenosyl-L-homocysteine + precorrin-1 (EC 2.1.1.107)
   enzyme: S-adenosyl-L-methionine:uroporphyrinogen-III C-methyltransferase, encoded by Brara.D01101
2. S-adenosyl-L-methionine + precorrin-1 => S-adenosyl-L-homocysteine + precorrin-2 (EC 2.1.1.107)
   enzyme: S-adenosyl-L-methionine:precorrin-1 C-methyltransferase, encoded by Brara.D01101
3. precorrin-2 + NAD+ => 2 H+ + sirohydrochlorin + NADH (EC 1.3.1.76)
   no enzyme is linked to this step in the database
4. sirohydrochlorin + Fe2+ => 2 H+ + siroheme (EC 4.99.1.4)
   enzyme: sirohydrochlorin ferrochelatase, encoded by Brara.H00255

Genes (2): Brara.D01101, Brara.H00255

The pathway described above is: siroheme biosynthesis

Identifier: PWY-5194
Pathway class: Porphyrin Compound Biosynthesis
Linked pathways: uroporphyrinogen-III -> tetrapyrrole biosynthesis I (from glutamate)
Evidence in the reference record: experimental

Summary (from the reference record of this pathway):
General background: Siroheme is an iron-containing isobacteriochlorin, a modified tetrapyrrole similar in structure to both heme and chlorophyll that was discovered in 1973 [PMID 4583265]. Siroheme is covalently coupled to an iron-sulfur cluster ([FeS]) to form an electronically integrated metallo-cofactor for delivering electrons to substrate. Siroheme biosynthesis starts by the same route as other tetrapyrroles (see tetrapyrrole biosynthesis I (from glutamate)) and branches out on the intermediate uroporphyrinogen-III. Methylation of uroporphyrinogen-III directs it toward siroheme biosynthesis (this pathway), a heme-like prosthetic group that is found in only two but indispensable plant enzymes, sulfite and nitrite reductases [PMID 9006913]. On the other side decarboxylation of uroporphyrinogen-III results in chlorophyllide a biosynthesis I (aerobic, light-dependent) [PMID 14633982] and/or heme biosynthesis II (anaerobic) [PMID 17416636]. About the pathway: For siroheme synthesis, methylation occurs at positions 2 and 7, forming dihydrosirohydrochlorin (also known as precorrin-2) [PMID 8953249] [PMID 9006913]. The enzyme that catalyzes this reaction(s), uroporphyrin III methyltransferase, requires S-adenosyl-L-methionine as a methyl donor, and has been located in the chloroplast which coincides with the localization of other tetrapyrrole biosynthetic enzymes as well as sulfite and nitrite reductase, for which siroheme constitutes a prosthetic group. For instance, through nitrate metabolism many diverse responses at the mRNA level in Arabidopsis thaliana have been demonstrated to occur that involve various enzymes of essential metabolic and signaling pathways [PMID 10948265]. In contrast to the trifunctional counterpart enzyme in bacteria the corresponding steps in plants are catalyzed by single enzymes [PMID 9006913]. The second step of the three step pathway to siroheme, the oxidation of precorrin-2 to sirohydrochlorin is catalyzed by precorrin-2 dehydrogenase, an enzyme that has not yet been characterized in plants. The final step, the chalation of ferrous iron to sirohydrochlorin forming siroheme is catalyzed by sirohydrochlorin ferrochelatase possessing an integral Fe-S center which has been discussed as indication to the close association with the metabolism of sulfur and iron [PMID 15545265].
